A KEGG organism pathway
Organism: Klebsiella michiganensis E718 (Prokaryotes > Bacteria > Enterobacteria > Klebsiella)
Projected from a reference pathway through KEGG orthologs, so not all of it need apply to this organism.

Reactions
  Succinate + Quinone => Fumarate + Hydroquinone. Quinone + Succinate <=> Hydroquinone + Fumarate (R02164, EC 1.3.5.1). Catalysed by succinate dehydrogenase flavoprotein subunit: A225_1741; succinate dehydrogenase iron-sulfur subunit: A225_1742; succinate dehydrogenase cytochrome b subunit: A225_1739; succinate dehydrogenase membrane anchor subunit: A225_1740; succinate dehydrogenase flavoprotein subunit: A225_0423; succinate dehydrogenase iron-sulfur subunit: A225_0422; succinate dehydrogenase subunit C: A225_0421; succinate dehydrogenase subunit D: A225_0420.
  Ubiquinone + NADH + H+ => Ubiquinol + NAD+. Ubiquinone + NADH + H+ + 4 H+ <=> Ubiquinol + NAD+ + 4 H+ (R11945, EC 7.1.1.2). Catalysed by NADH-quinone oxidoreductase subunit A: A225_4180; NADH-quinone oxidoreductase subunit B: A225_4179; NADH-quinone oxidoreductase subunit E: A225_4177; NADH-quinone oxidoreductase subunit F: A225_4176; NADH-quinone oxidoreductase subunit G: A225_4175; NADH-quinone oxidoreductase subunit H: A225_4174; NADH-quinone oxidoreductase subunit I: A225_4173; NADH-quinone oxidoreductase subunit J: A225_4172; NADH-quinone oxidoreductase subunit K: A225_4171; NADH-quinone oxidoreductase subunit L: A225_4170; NADH-quinone oxidoreductase subunit M: A225_4169; NADH-quinone oxidoreductase subunit N: A225_4168; NADH-quinone oxidoreductase subunit C/D: A225_4178.

Other genes on the map
  A225_2327: NADH dehydrogenase [K03885; EC 1.6.5.9]
  A225_1271: Heme O synthase [K02257; EC 2.5.1.141]
  A225_1272: Cytochrome O ubiquinol oxidase subunit IV [K02300]
  A225_1273: Cytochrome O ubiquinol oxidase subunit III [K02299]
  A225_1274: Cytochrome O ubiquinol oxidase subunit I [K02298; EC 7.1.1.3]
  A225_1275: Cytochrome O ubiquinol oxidase subunit II [K02297; EC 7.1.1.3]
  A225_1761: Cytochrome d ubiquinol oxidase subunit I [K00425; EC 7.1.1.7]
  A225_2812: putative Cytochrome bd2 [K00425; EC 7.1.1.7]
  A225_3315: putative Cytochrome bd2 [K00425; EC 7.1.1.7]
  A225_1762: Cytochrome d ubiquinol oxidase subunit II [K00426; EC 7.1.1.7]
  A225_2811: putative Cytochrome bd2 [K00426; EC 7.1.1.7]
  A225_3316: putative Cytochrome bd2 [K00426; EC 7.1.1.7]
  A225_1763: Cyd operon protein YbgT [K00424; EC 7.1.1.7]
  A225_5817: ATP synthase alpha chain [K02111; EC 7.1.2.2, 7.2.2.1]
  A225_5815: ATP synthase beta chain [K02112; EC 7.1.2.2, 7.2.2.1]
  A225_5816: ATP synthase gamma chain [K02115]
  A225_5818: ATP synthase delta chain [K02113]
  A225_5814: ATP synthase epsilon chain [K02114]
  A225_5821: ATP synthase A chain [K02108]
  A225_5819: ATP synthase B chain [K02109]
  A225_5820: ATP synthase C chain [K02110]
  A225_0492: Inorganic pyrophosphatase [K01507; EC 3.6.1.1]
  A225_2889: Inorganic pyrophosphatase [K01507; EC 3.6.1.1]
  A225_4350: Polyphosphate kinase [K00937; EC 2.7.4.1]

Compounds on the reference map, across all species
H2O; ATP; NAD+; NADH; Oxygen; ADP; Orthophosphate; Diphosphate; Succinate; H+; Fumarate; Triphosphate

This pathway is Oxidative phosphorylation - Klebsiella michiganensis E718.
KEGG pathway koe00190
Class: Metabolism > Energy metabolism

Modules complete in this genome
  Fumarate reductase, prokaryotes (M00150)
  Cytochrome bd ubiquinol oxidase (M00153)
  NADH:quinone oxidoreductase, prokaryotes (M00144)
  Succinate dehydrogenase, prokaryotes (M00149)
  Cytochrome o ubiquinol oxidase (M00417)
  F-type ATPase, prokaryotes and chloroplasts (M00157)
